Pathway: Inositol phosphate metabolism - Cytophaga hutchinsonii
KEGG pathway chu00562
Organism: Cytophaga hutchinsonii (Prokaryotes > Bacteria > Bacteroidota > Cytophaga)
The steps and any description are KEGG's general ones. This genome's genes are matched to them by orthology.
Class: Metabolism > Carbohydrate metabolism

## Reactions
  1D-myo-Inositol 3-phosphate => myo-Inositol. 1D-myo-Inositol 3-phosphate + H2O <=> myo-Inositol + Orthophosphate (R01187, EC 3.1.3.25). Catalysed by myo-inositol-1(or 4)-monophosphatase: suhB (CHU_3258).
  Inositol 1-phosphate => myo-Inositol. Inositol 1-phosphate + H2O <=> myo-Inositol + Orthophosphate (R01185, EC 3.1.3.25). Catalysed by myo-inositol-1(or 4)-monophosphatase: suhB.
  Glycerone phosphate => D-Glyceraldehyde 3-phosphate. D-Glyceraldehyde 3-phosphate <=> Glycerone phosphate (R01015, EC 5.3.1.1). Catalysed by triosephosphate isomerase (TIM): tpiA (CHU_3277).
  myo-Inositol 4-phosphate => myo-Inositol. myo-Inositol 4-phosphate + H2O <=> myo-Inositol + Orthophosphate (R01186, EC 3.1.3.25). Catalysed by myo-inositol-1(or 4)-monophosphatase: suhB.
